Organism: Durio zibethinus
Source: MapMan bin assignment (PLAZA 5.0)

Genes assigned to this bin (3):
- Duzib192G0791
- Duzib213G0197
- Duzib235G1137

MapMan bin: Photosynthesis > photophosphorylation > ATP synthase complex > peripheral CF1 subcomplex > subunit gamma
Identifier: 1.1.9.2.3
Parent bin: Photosynthesis > photophosphorylation > ATP synthase complex > peripheral CF1 subcomplex
